Streptomycin biosynthesis - Acidiferrobacter sp. SPIII_3
KEGG pathway acii00521
Organism: Acidiferrobacter sp. SPIII_3 (Prokaryotes > Bacteria > other Gammaproteobacteria > Acidiferrobacter)
Derived from the reference map by orthology, which does not show that the pathway is active here.
Class: Metabolism > Biosynthesis of other secondary metabolites

Reactions:
  dTDP-4-dehydro-beta-L-rhamnose => dTDP-L-rhamnose. dTDP-L-rhamnose + NADP+ <=> dTDP-4-dehydro-beta-L-rhamnose + NADPH + H+ (R02777, EC 1.1.1.133). Catalysed by dTDP-4-dehydrorhamnose reductase: rfbD (C4901_10925).
  D-Glucose 1-phosphate <=> D-Glucose 6-phosphate (R08639, EC 5.4.2.2). Catalysed by phosphomannomutase / phosphoglucomutase: C4901_04005.
  1D-myo-Inositol 3-phosphate => myo-Inositol. 1D-myo-Inositol 3-phosphate + H2O <=> myo-Inositol + Orthophosphate (R01187, EC 3.1.3.25). Catalysed by myo-inositol-1(or 4)-monophosphatase: C4901_10880, C4901_14490.
  D-Glucose => D-Glucose 6-phosphate. ATP + D-Glucose <=> ADP + D-Glucose 6-phosphate (R00299, EC 2.7.1.2). Catalysed by glucokinase: glk (C4901_05915).
